Peptidyl-diphthamide biosynthesis in Cenarchaeum symbiosum A

Class: Protein modification. Proteins placed by automatic annotation (unreviewed entries).

Member: 2-(3-amino-3-carboxypropyl)histidine synthase (EC 2.5.1.108). Genes: CENSYa_2018 (A0RZ55)
  L-histidyl-[translation elongation factor 2] + S-adenosyl-L-methionine = 2-[(3S)-amino-3-carboxypropyl]-L-histidyl-[translation elongation factor 2] + S-methyl-5'-thioadenosine + H(+) [RHEA:36783]
Other members. Genes: CENSYa_0126 (A0RTV4)
